A KEGG organism pathway
Organism: Takifugu flavidus (sansaifugu) (Eukaryotes > Animals > Fishes > other Teleostei)
Projected from a reference pathway through KEGG orthologs, so not all of it need apply to this organism.

Genes:
* cdk7 (130525748): cyclin-dependent kinase 7 isoform X1 [K02202; EC 2.7.11.22, 2.7.11.23]
* tbpl2 (130512993): LOW QUALITY PROTEIN: TATA box-binding protein-like 2 [K03120]
* tbp (130515363): TATA-box-binding protein [K03120]
* 130516074: TATA box-binding protein-like 1 [K03120]
* 130516199: TATA box-binding protein-like 1 [K03120]
* 130516200: TATA box-binding protein-like 1 [K03120]
* 130516235: TATA box-binding protein-like 1 [K03120]
* gtf2a1 (130515946): transcription initiation factor TFIIA large subunit [K03122]
* gtf2a2 (130520416): transcription initiation factor TFIIA small subunit [K03123]
* gtf2b (130539207): transcription initiation factor TFIIB [K03124]
* taf1 (130537150): transcription initiation factor TFIID subunit 1 isoform X1 [K03125; EC 2.3.1.48, 2.7.11.1]
* taf12 (130519719): transcription initiation factor TFIID subunit 12 [K03126]
* taf13 (130529484): transcription initiation factor TFIID subunit 13 [K03127]
* taf2 (130532472): transcription initiation factor TFIID subunit 2 [K03128]
* 130521783: transcription initiation factor TFIID subunit 4-like isoform X1 [K03129]
* taf4 (130524083): transcription initiation factor TFIID subunit 4 isoform X1 [K03129]
* 130528372: transcription initiation factor TFIID subunit 4-like isoform X1 [K03129]
* 130529743: transcription initiation factor TFIID subunit 4-like isoform X1 [K03129]
* 130535653: LOW QUALITY PROTEIN: transcription initiation factor TFIID subunit 4-like [K03129]
* taf5 (130526651): transcription initiation factor TFIID subunit 5 [K03130]
* taf5l (130527438): TAF5-like RNA polymerase II p300/CBP-associated factor-associated factor 65 kDa subunit 5L isoform X1 [K03130]
* taf6l (130522294): TAF6-like RNA polymerase II p300/CBP-associated factor-associated factor 65 kDa subunit 6L [K03131]
* taf6 (130537767): transcription initiation factor TFIID subunit 6 [K03131]
* taf7 (130530906): transcription initiation factor TFIID subunit 7 [K03132]
* taf10 (130530220): transcription initiation factor TFIID subunit 10 [K03134]
* taf11 (130530493): transcription initiation factor TFIID subunit 11 [K03135]
* gtf2e1 (130530043): transcription initiation factor TFIIE subunit alpha [K03136]
* gtf2e2 (130527334): transcription initiation factor TFIIE subunit beta [K03137]
* 130515178: general transcription factor IIF subunit 1-like isoform X1 [K03138]
* 130535014: general transcription factor IIF subunit 2-like [K03139; EC 5.6.2.-]
* gtf2h1 (130536013): general transcription factor IIH subunit 1 [K03141]
* gtf2h2 (130525224): general transcription factor IIH subunit 2 [K03142]
* gtf2h3 (130526227): general transcription factor IIH subunit 3 isoform X1 [K03143]
* gtf2h4 (130518390): general transcription factor IIH subunit 4 [K03144]
* ccnh (130525387): cyclin-H [K06634]
* mnat1 (130539841): CDK-activating kinase assembly factor MAT1 [K10842]
* ercc3 (130517955): general transcription and DNA repair factor IIH helicase subunit XPB [K10843; EC 5.6.2.4]
* ercc2 (130534597): general transcription and DNA repair factor IIH helicase subunit XPD [K10844; EC 5.6.2.3]
* gtf2h5 (130516143): general transcription factor IIH subunit 5 isoform X1 [K10845]
* 130516628: general transcription factor IIH subunit 5-like isoform X1 [K10845]
* 130520134: general transcription factor IIH subunit 5-like [K10845]
* 130529564: general transcription factor IIH subunit 5-like [K10845]
* 130538047: transcription initiation factor TFIID subunit 9-like isoform X1 [K14535]
* taf8 (130529681): transcription initiation factor TFIID subunit 8 [K14649]
* taf3 (130536841): transcription initiation factor TFIID subunit 3 [K14650]

This pathway is Basal transcription factors - Takifugu flavidus (sansaifugu).
KEGG pathway tfs03022
Class: Genetic Information Processing > Transcription
